Pathway: Human cytomegalovirus infection - Antechinus flavipes (yellow-footed antechinus)
KEGG pathway afz05163
Organism: Antechinus flavipes (yellow-footed antechinus) (Eukaryotes > Animals > Mammals > other Metatheria)
Derived from the reference map by orthology, which does not show that the pathway is active here.
Class: Human Diseases > Infectious disease: viral

[Interactions and regulation (reference wiring, genes placed by orthology)]
* PDGFRA activates PIK3CA group (PIK3CA, PIK3CB, PIK3CD, PIK3R2, PIK3R1, PIK3R3) and GRB2.
* GRB2 activates SOS1/SOS2.
* SOS1/SOS2 activates HRAS group (HRAS, KRAS, NRAS, 127537819 [KRAS], 127537860 [KRAS], 127538037 [KRAS], 127538119 [KRAS], 127538128 [KRAS], 127538787 [KRAS], 127538953 [KRAS], 127539191 [KRAS], 127539349 [KRAS], 127539435 [KRAS], 127539441 [KRAS], 127541495 [KRAS], 127564364 [KRAS], 127564665 [KRAS], 127564858 [KRAS], 127564890 [KRAS], 127564892 [KRAS], 127538788 [NRAS], 127538790 [NRAS], 127538791 [NRAS], 127538792 [NRAS], 127538794 [NRAS], 127541494 [NRAS]).
* HRAS group activates RAF1.
* RAF1 activates MAP2K1/MAP2K2 by phosphorylation.
* MAP2K1/MAP2K2 activates MAPK1/MAPK3 by phosphorylation.
* MAPK1/MAPK3 activates ELK1 and SP1.
* PIK3CA group activates Phosphatidylinositol-3,4,5-trisphosphate.
* Phosphatidylinositol-3,4,5-trisphosphate activates AKT1/AKT2/AKT3.
* AKT1/AKT2/AKT3 activates IKBKG/IKBKB by phosphorylation.
* AKT1/AKT2/AKT3 inhibits the complex of TSC2 + TSC1.
* The complex of TSC2 + TSC1 inhibits RHEB.
* RHEB activates MTOR.
* MTOR inhibits EIF4EBP1 by phosphorylation.
* MTOR activates RPS6KB2/RPS6KB1 by phosphorylation.
* IKBKG/IKBKB indirectly activates NFKB1/RELA.
* EGFR activates GRB2.
* EGFR indirectly activates PIK3CA group.
* TNF activates TNFRSF1A.
* TNFRSF1A activates the complex of RIPK1 + TRADD + TRAF5 + TRAF2.
* The complex of RIPK1 + TRADD + TRAF5 + TRAF2 activates IKBKB/IKBKG.
* IKBKB/IKBKG phosphorylates NFKBIA.
* NFKBIA dissociates from NFKB1/RELA.
* NFKB1/RELA induces expression of CXCL8.
* The complex of ITGAV + ITGB3 activates SRC.
* SRC activates RAC1/RAC2/RAC3.
* RAC1/RAC2/RAC3 inhibits RHOA/127541249 [RHOA]/127549354 [RHOA].
* CGAS activates Cyclic GMP-AMP.
* Cyclic GMP-AMP activates STING1.
* STING1 activates TBK1.
* TBK1 activates IRF3 by phosphorylation.
* IRF3 induces expression of 127544839 [IFNA] group (127544839 [IFNA], 127544846 [IFNA], 127552476 [IFNA], 127552756 [IFNA], 127552856 [IFNA]) and 127552925 [IFNB].
* IL1B activates 127553548 [IL1R1].
* 127553548 [IL1R1] indirectly activates IKBKB/IKBKG.
* GNB1 group (GNB1, GNB2, GNB3, GNB4, GNB5, GNG3, GNG4, GNG5, GNG7, GNG8, GNG10, GNG14, GNG12, GNG13, GNGT1, GNGT2, 127549287 [GNG11]) activates PIK3CA group.
* AKT1/AKT2/AKT3 activates IKBKB/IKBKG by phosphorylation.
* GNA11/127541331 [GNAQ] activates PLCB3 group (PLCB3, PLCB4, PLCB1, PLCB2).
* PLCB3 group activates D-myo-Inositol 1,4,5-trisphosphate and Diacylglycerol.
* D-myo-Inositol 1,4,5-trisphosphate activates ITPR1/ITPR2/ITPR3.
* Calcium cation activates CALM2 group (CALM2, CALM1, CALML4, CALML6, CALM3, 127564795 [CALM]).
* CALM2 group binds PPP3CA group (PPP3CA, PPP3CC, PPP3CB, PPP3R1).
* PPP3CA group activates NFATC1 group (NFATC1, NFATC2, NFATC3, NFATC4) by dephosphorylation.
* NFATC1 group induces expression of CXCL8 and PTGS2.
* PTGS2 indirectly activates Prostaglandin E2.
* Prostaglandin E2 activates PTGER1/PTGER3/PTGER4.
* PTGER1/PTGER3/PTGER4 activates GNAS, GNAI1 group (GNAI1, GNAI2, GNAI3, GNAO1) and GNB1 group.
* PIK3CA group indirectly activates AKT1/AKT2/AKT3.
* AKT1/AKT2/AKT3 inhibits GSK3B.
* GSK3B inhibits CTNNB1.
* CTNNB1 induces expression of CCND1 and MYC.
* GNAI1 group inhibits ADCY1 group (ADCY1, ADCY2, ADCY3, ADCY4, ADCY5, ADCY6, ADCY7, ADCY8, ADCY9).
* ADCY1 group indirectly activates PRKACA group (PRKACA, PRKACB, 127543087 [PKA], 127548938 [PKA]).
* PRKACA group indirectly activates CTNNB1.
* GNAS activates ADCY1 group.
* GNA12/GNA13 activates ARHGEF1/ARHGEF11/AKAP13.
* ARHGEF1/ARHGEF11/AKAP13 activates RHOA/127541249 [RHOA]/127549354 [RHOA].
* RHOA/127541249 [RHOA]/127549354 [RHOA] activates ROCK1/ROCK2.
* ROCK1/ROCK2 activates CTNNB1.
* IL6R activates JAK1.
* JAK1 activates STAT3.
* STAT3 induces expression of CCND1, PTGS2 and VEGFA.
* GNB1 group activates PLCB3 group.
* GNB1 group indirectly activates RHOA/127541249 [RHOA]/127549354 [RHOA].
* RHOA/127541249 [RHOA]/127549354 [RHOA] indirectly activates MAP2K6.
* MAP2K6 activates MAPK11 group (MAPK11, MAPK12, MAPK13, MAPK14).
* MAPK11 group indirectly activates CREB1 group (CREB1, ATF2, ATF4, CREB3L2, CREB3L1, CREB3, CREB3L3, CREB3L4, CREB5, ATF6B).
* CXCL12 activates CXCR4.
* CXCR4 activates GNB1 group.
* PRKACA group activates CREB1 group.
* Calcium cation activates PRKCA/PRKCB/PRKCG.
* PRKCA/PRKCB/PRKCG indirectly activates PTK2B.
* PTK2B activates the complex of PTK2 + CRKL/CRK + BCAR1 + PXN.
* IL10RB activates JAK1.
* The complex of TAP1/TAP2 + TAPBP binds the complex of PDIA3 + CALR.
* The complex of PDIA3 + CALR binds 127561112 [MHC1] group (127561112 [MHC1], 127561627 [MHC1], 127561629 [MHC1], 127561733 [MHC1]).
* 127561112 [MHC1] group binds B2M.
* MDM2/127538796 [MDM2] inhibits TP53.
* TP53 induces expression of CDKN1A.
* CDKN1A inhibits the complex of CDK4/CDK6 + CCND1.
* The complex of CDK4/CDK6 + CCND1 phosphorylates RB1.
* RB1 dissociates from E2F1/E2F2/E2F3.
* TNFRSF1A binds TRADD.
* TRADD activates FADD.
* FADD activates CASP8.
* CASP8 activates BID and CASP3.
* BID activates BAX and BAK1.
* BAK1 activates 127538855 [CYC]/127554527 [CYC]/127564362 [CYC].
* 127538855 [CYC]/127554527 [CYC]/127564362 [CYC] activates CASP9.
* CASP9 activates CASP3.
* BAX activates 127538855 [CYC]/127554527 [CYC]/127564362 [CYC].
* FASLG activates FAS.
* FAS activates FADD.

[Genes]
* PIK3CA (127552891): phosphatidylinositol 4,5-bisphosphate 3-kinase catalytic subunit alpha isoform isoform X1 [K00922; EC 2.7.1.153]
* PIK3CB (127554245): phosphatidylinositol 4,5-bisphosphate 3-kinase catalytic subunit beta isoform [K00922; EC 2.7.1.153]
* PIK3CD (127555896): phosphatidylinositol 4,5-bisphosphate 3-kinase catalytic subunit delta isoform [K00922; EC 2.7.1.153]
* CDK4 (127538222): cyclin-dependent kinase 4 [K02089; EC 2.7.11.22]
* CDK6 (127537888): cyclin-dependent kinase 6 [K02091; EC 2.7.11.22]
* CTNNB1 (127539437): catenin beta-1 isoform X1 [K02105]
* BAX (127556582): apoptosis regulator BAX [K02159]
* CALM2 (127548058): calmodulin-2 [K02183]
* CALM1 (127549410): calmodulin-1 [K02183]
* CALML4 (127551228): calmodulin-like protein 4 isoform X1 [K02183]
* CALML6 (127555994): calmodulin-like protein 6 [K02183]
* CALM3 (127556283): calmodulin-3 [K02183]
* 127564795: calmodulin-A-like [K02183]
* CASP3 (127542048): caspase-3 [K02187; EC 3.4.22.56]
* FADD (127540264): FAS-associated death domain protein [K02373]
* NFKB1 (127541094): nuclear factor NF-kappa-B p105 subunit isoform X1 [K02580]
* PIK3R2 (127545225): phosphatidylinositol 3-kinase regulatory subunit beta [K02649]
* PIK3R1 (127558297): phosphatidylinositol 3-kinase regulatory subunit alpha isoform X1 [K02649]
* PIK3R3 (127563398): phosphatidylinositol 3-kinase regulatory subunit gamma isoform X1 [K02649]
* PRKCA (127560569): protein kinase C alpha type [K02677; EC 2.7.11.13]
* HRAS (127540068): GTPase HRas [K02833]
* RIPK1 (127544228): receptor-interacting serine/threonine-protein kinase 1 isoform X1 [K02861; EC 2.7.11.1]
* GSK3B (127554112): glycogen synthase kinase-3 beta isoform X1 [K03083; EC 2.7.11.26]
* SOS1 (127547998): son of sevenless [K03099]
* SOS2 (127549759): son of sevenless [K03099]
* TNF (127559172): tumor necrosis factor superfamily, member 2 [K03156]
* TNFRSF1A (127538963): tumor necrosis factor receptor superfamily member 1A [K03158]
* TRADD (127547929): tumor necrosis factor receptor type 1-associated DEATH domain protein [K03171]
* TRAF2 (127549124): TNF receptor-associated factor 2 isoform X1 [K03173; EC 2.3.2.27]
* 127564915: C-C chemokine receptor type 1-like [K04176]
* CCR3 (127564707): C-C chemokine receptor type 3 [K04178]
* 127564552: C-C chemokine receptor type 5-like [K04180]
* 127564643: C-C chemokine receptor type 5-like [K04180]
* CXCR4 (127554363): C-X-C chemokine receptor type 4 [K04189]
* PTGER1 (127544847): prostaglandin E receptor 1 [K04258]
* PTGER3 (127563151): prostaglandin E receptor 3 [K04260]
* PTGER4 (127556831): prostaglandin E receptor 4 [K04261]
* 127543087: cAMP-dependent protein kinase catalytic subunit alpha [K04345; EC 2.7.11.11]
* PRKACA (127544835): cAMP-dependent protein kinase catalytic subunit alpha [K04345; EC 2.7.11.11]
* 127548938: cAMP-dependent protein kinase catalytic subunit alpha-like [K04345; EC 2.7.11.11]
* PRKACB (127563015): cAMP-dependent protein kinase catalytic subunit beta isoform X1 [K04345; EC 2.7.11.11]
* GNA12 (127563717): guanine nucleotide-binding protein subunit alpha-12 [K04346]
* GNG14 (127544789): guanine nucleotide-binding protein G(I)/G(S)/G(O) subunit gamma-12 [K04347]
* GNG12 (127563175): guanine nucleotide-binding protein G(I)/G(S)/G(O) subunit gamma-12 [K04347]
* PPP3CA (127540919): protein phosphatase 3 catalytic subunit alpha isoform X1 [K04348; EC 3.1.3.16]
* PPP3CC (127548327): serine/threonine-protein phosphatase 2B catalytic subunit gamma isoform isoform X1 [K04348; EC 3.1.3.16]
* PPP3CB (127551919): serine/threonine-protein phosphatase 2B catalytic subunit beta isoform isoform X1 [K04348; EC 3.1.3.16]
* EGFR (127553324): epidermal growth factor receptor [K04361; EC 2.7.10.1]
* PDGFRA (127539873): platelet-derived growth factor receptor alpha [K04363; EC 2.7.10.1]
* GRB2 (127560474): growth factor receptor-bound protein 2 [K04364]
* RAF1 (127552087): RAF proto-oncogene serine/threonine-protein kinase isoform X1 [K04366; EC 2.7.11.1]
* MAP2K1 (127551242): dual specificity mitogen-activated protein kinase kinase 1 [K04368; EC 2.7.12.2]
* MAP2K2 (127544950): dual specificity mitogen-activated protein kinase kinase 2 [K04369; EC 2.7.12.2]
* MAPK1 (127545795): mitogen-activated protein kinase 1 isoform X1 [K04371; EC 2.7.11.24]
* MAPK3 (127556083): mitogen-activated protein kinase 3 [K04371; EC 2.7.11.24]
* ATF4 (127538329): LOW QUALITY PROTEIN: cyclic AMP-dependent transcription factor ATF-4 [K04374]
* ELK1 (127542929): ETS domain-containing protein Elk-1 isoform X1 [K04375]
* MYC (127544452): myc proto-oncogene protein [K04377]
* 127553548: interleukin-1 receptor type 1-like isoform X1 [K04386]
* FASLG (127562897): tumor necrosis factor ligand superfamily member 6 isoform X1 [K04389]
* FAS (127552171): LOW QUALITY PROTEIN: tumor necrosis factor receptor superfamily member 6 [K04390]
* RAC1 (127564510): ras-related C3 botulinum toxin substrate 1 [K04392]
* CASP8 (127553228): caspase-8 isoform X1 [K04398; EC 3.4.22.61]
* CASP9 (127555841): caspase-9 [K04399; EC 3.4.22.62]
* MAP2K6 (127560548): dual specificity mitogen-activated protein kinase kinase 6 [K04433; EC 2.7.12.2]
* CRKL (127545779): crk-like protein [K04438]
* CRK (127558845): adapter molecule crk isoform X1 [K04438]
* MAPK11 (127538834): mitogen-activated protein kinase 11 [K04441; EC 2.7.11.24]
* MAPK12 (127538838): mitogen-activated protein kinase 12 [K04441; EC 2.7.11.24]
* MAPK13 (127561225): mitogen-activated protein kinase 13 [K04441; EC 2.7.11.24]
* MAPK14 (127561226): mitogen-activated protein kinase 14 isoform X1 [K04441; EC 2.7.11.24]
* NFATC1 (127544078): nuclear factor of activated T-cells, cytoplasmic 1 isoform X1 [K04446]
* ATF2 (127554549): cyclic AMP-dependent transcription factor ATF-2 [K04450]
* TP53 (127560870): cellular tumor antigen p53 isoform X1 [K04451]
* AKT1 (127549861): RAC-alpha serine/threonine-protein kinase [K04456; EC 2.7.11.1]
* AKT2 (127556193): RAC-beta serine/threonine-protein kinase [K04456; EC 2.7.11.1]
* AKT3 (127559596): RAC-gamma serine/threonine-protein kinase isoform X1 [K04456; EC 2.7.11.1]
* CCND1 (127539835): G1/S-specific cyclin-D1 [K04503]
* 127541249: transforming protein RhoA-like isoform X1 [K04513]
* 127549354: transforming protein RhoA-like [K04513]
* RHOA (127554850): transforming protein RhoA [K04513]
* ROCK1 (127543967): rho-associated protein kinase 1 isoform X1 [K04514; EC 2.7.11.39]
* IL1B (127547601): interleukin 1 beta [K04519]
* GNAO1 (127550729): guanine nucleotide-binding protein G(o) subunit alpha [K04534]
* GNB1 (127555995): guanine nucleotide-binding protein G(I)/G(S)/G(T) subunit beta-1 [K04536]
* GNB2 (127560972): guanine nucleotide-binding protein G(I)/G(S)/G(T) subunit beta-2 [K04537]
* GNB4 (127552896): guanine nucleotide-binding protein subunit beta-4 [K04538]
* GNB5 (127551163): guanine nucleotide-binding protein subunit beta-5 [K04539]
* GNG3 (127539955): guanine nucleotide-binding protein G(I)/G(S)/G(O) subunit gamma-3 [K04540]
* GNG4 (127559635): guanine nucleotide-binding protein G(I)/G(S)/G(O) subunit gamma-4 [K04541]
* GNG5 (127563022): guanine nucleotide-binding protein G(I)/G(S)/G(O) subunit gamma-5 [K04542]
* GNG7 (127545135): guanine nucleotide-binding protein G(I)/G(S)/G(O) subunit gamma-7 [K04543]
* GNG8 (127556271): guanine nucleotide-binding protein G(I)/G(S)/G(O) subunit gamma-8 [K04544]
* GNG10 (127537835): guanine nucleotide-binding protein G(I)/G(S)/G(O) subunit gamma-10 [K04545]
* 127549287: guanine nucleotide-binding protein G(I)/G(S)/G(O) subunit gamma-11 [K04546]
* GNG13 (127543277): guanine nucleotide-binding protein G(I)/G(S)/G(O) subunit gamma-13 [K04547]
* GNGT1 (127546557): guanine nucleotide-binding protein G(T) subunit gamma-T1 [K04548]
* GNGT2 (127560296): guanine nucleotide-binding protein G(I)/G(S)/G(O) subunit gamma-T2 [K04549]
* GNAI1 (127538251): guanine nucleotide-binding protein G(i) subunit alpha [K04630]
* GNAI2 (127554531): guanine nucleotide-binding protein G(i) subunit alpha [K04630]
* GNAI3 (127559382): guanine nucleotide-binding protein G(i) subunit alpha [K04630]
* GNAS (127548965): guanine nucleotide-binding protein G(s) subunit alpha [K04632]
* 127541331: guanine nucleotide-binding protein G(q) subunit alpha [K04634]
* GNA11 (127545247): guanine nucleotide-binding protein subunit alpha-11 [K04635]
* GNA13 (127560565): guanine nucleotide-binding protein subunit alpha-13 [K04639]
* SP1 (127539187): LOW QUALITY PROTEIN: transcription factor Sp1 [K04684]
* RPS6KB2 (127541288): ribosomal protein S6 kinase beta-2 isoform X1 [K04688; EC 2.7.11.1]
* RPS6KB1 (127559954): ribosomal protein S6 kinase beta-1 isoform X1 [K04688; EC 2.7.11.1]
* STAT3 (127560120): signal transducer and activator of transcription 3 isoform X1 [K04692]
* BID (127538163): BH3-interacting domain death agonist isoform X1 [K04726]
* NFKBIA (127549751): NF-kappa-B inhibitor alpha [K04734]
* RELA (127540746): transcription factor p65 isoform X1 [K04735]
* ITPR1 (127551451): inositol 1,4,5-trisphosphate receptor type 1 isoform X1 [K04958]
* ITPR2 (127539174): inositol 1,4,5-trisphosphate receptor type 2 [K04959]
* ITPR3 (127561144): inositol 1,4,5-trisphosphate receptor type 3 isoform X1 [K04960]
* 127557757: C-X-C chemokine receptor type 2-like [K05050]
* IL6R (127559855): interleukin-6 receptor subunit alpha [K05055]
* IL10RB (127553874): interleukin-10 receptor subunit beta [K05135]
* 127562115: C-C motif chemokine 4-like [K05408]
* TBK1 (127539419): serine/threonine-protein kinase TBK1 [K05410; EC 2.7.11.10]
* IRF3 (127556561): interferon regulatory factor 3 [K05411]
* 127544839: interferon alpha [K05414]
* 127544846: interferon alpha [K05414]
* 127552476: interferon alpha [K05414]
* 127552756: interferon alpha [K05414]
* 127552856: interferon alpha [K05414]
* 127552925: interferon beta [K05415]
* VEGFA (127561450): vascular endothelial growth factor A [K05448]
* CX3CL1 (127550747): C-X3-C motif chemokine 1 [K05508]
* TAP1 (127561620): ATP-binding cassette, subfamily B (MDR/TAP), member 2 [K05653; EC 7.4.2.14]
* TAP2 (127561621): ATP-binding cassette, subfamily B (MDR/TAP), member 3 [K05654; EC 7.4.2.14]
* SRC (127550415): proto-oncogene tyrosine-protein kinase Src isoform X1 [K05704; EC 2.7.10.2]
* PTK2 (127544493): focal adhesion kinase 1 isoform X1 [K05725; EC 2.7.10.2]
* BCAR1 (127547693): breast cancer anti-estrogen resistance 1 [K05726]
* PXN (127545548): paxillin [K05760]
* PLCB3 (127539641): 1-phosphatidylinositol 4,5-bisphosphate phosphodiesterase beta-3 isoform X1 [K05858; EC 3.1.4.11]
* PLCB4 (127548499): 1-phosphatidylinositol 4,5-bisphosphate phosphodiesterase beta-4 isoform X1 [K05858; EC 3.1.4.11]
* PLCB1 (127548500): 1-phosphatidylinositol 4,5-bisphosphate phosphodiesterase beta-1 isoform X1 [K05858; EC 3.1.4.11]
* PLCB2 (127549225): 1-phosphatidylinositol 4,5-bisphosphate phosphodiesterase beta-2 isoform X1 [K05858; EC 3.1.4.11]
* CREB1 (127553178): cyclic AMP-responsive element-binding protein 1 isoform X1 [K05870]
* PTK2B (127548792): protein-tyrosine kinase 2-beta isoform X1 [K05871; EC 2.7.10.2]
* PPP3R1 (127548157): calcineurin subunit B type 1 isoform X1 [K06268]
* ITGAV (127554490): integrin alpha-V isoform X1 [K06487]
* ITGB3 (127560390): integrin beta-3 [K06493]
* RB1 (127555178): retinoblastoma-associated protein isoform X1 [K06618]
* E2F3 (127544127): transcription factor E2F3 [K06620]
* CDKN1A (127561515): cyclin-dependent kinase inhibitor 1 [K06625]
* 127538796: E3 ubiquitin-protein ligase Mdm2-like [K06643; EC 2.3.2.27]
* MDM2 (127564477): E3 ubiquitin-protein ligase Mdm2 isoform X1 [K06643; EC 2.3.2.27]
* 127561112: BOLA class I histocompatibility antigen, alpha chain BL3-7-like [K06751]
* 127561627: DLA class I histocompatibility antigen, A9/A9 alpha chain-like isoform X1 [K06751]
* 127561629: patr class I histocompatibility antigen, B-2 alpha chain-like isoform X1 [K06751]
* 127561733: class I histocompatibility antigen, Gogo-OKO alpha chain-like isoform X1 [K06751]
* MTOR (127555875): serine/threonine-protein kinase mTOR [K07203; EC 2.7.11.1]
* EIF4EBP1 (127548228): eukaryotic translation initiation factor 4E-binding protein 1 [K07205]
* TSC1 (127550929): hamartin isoform X1 [K07206]
* TSC2 (127543419): tuberin isoform X1 [K07207]
* RHEB (127539348): GTP-binding protein Rheb [K07208]
* IKBKB (127548272): inhibitor of nuclear factor kappa-B kinase subunit beta [K07209; EC 2.7.11.10]
* IKBKG (127542289): NF-kappa-B essential modulator isoform X1 [K07210]
* GNB3 (127539236): guanine nucleotide-binding protein G(I)/G(S)/G(T) subunit beta-3 [K07825]
* 127537819: GTPase NRas-like [K07827]
* 127537860: GTPase NRas-like [K07827]
* 127538037: ras-like protein [K07827]
* 127538119: ras-like protein [K07827]
* 127538128: LOW QUALITY PROTEIN: ras-like protein [K07827]
* 127538787: ras-like protein [K07827]
* 127538953: ras-like protein [K07827]
* 127539191: ras-like protein [K07827]
* 127539349: GTPase NRas-like [K07827]
* 127539435: ras-like protein [K07827]
* 127539441: ras protein let-60-like [K07827]
* 127541495: ras-like protein [K07827]
* 127564364: ras-like protein [K07827]
* 127564665: ras-like protein [K07827]
* KRAS (127564806): GTPase KRas isoform X1 [K07827]
* 127564858: GTPase KRas-like [K07827]
* 127564890: ras-like protein [K07827]
* 127564892: GTPase NRas-like [K07827]
* 127538788: GTPase NRas-like [K07828]
* 127538790: GTPase NRas-like [K07828]
* 127538791: GTPase NRas-like [K07828]
* 127538792: GTPase NRas-like [K07828]
* 127538794: GTPase NRas-like [K07828]
* 127541494: ras-like protein [K07828]
* NRAS (127559280): GTPase NRas [K07828]
* RAC2 (127538176): ras-related C3 botulinum toxin substrate 2 [K07860]
* RAC3 (127560617): ras-related C3 botulinum toxin substrate 3 isoform X1 [K07861]
* ADCY1 (127544134): adenylate cyclase 1 [K08041; EC 4.6.1.1]
* ADCY2 (127543614): adenylate cyclase 2 [K08042; EC 4.6.1.1]
* ADCY3 (127548786): adenylate cyclase 3 [K08043; EC 4.6.1.1]
* ADCY4 (127551100): adenylate cyclase 4 [K08044; EC 4.6.1.1]
* ADCY5 (127554148): adenylate cyclase 5 [K08045; EC 4.6.1.1]
* ADCY6 (127564773): adenylate cyclase 6 [K08046; EC 4.6.1.1]
* ADCY7 (127550695): adenylate cyclase 7 [K08047; EC 4.6.1.1]
* ADCY8 (127544457): adenylate cyclase 8 [K08048; EC 4.6.1.1]
* ADCY9 (127542142): adenylate cyclase 9 [K08049; EC 4.6.1.1]
* B2M (127549336): beta-2-microglobulin [K08055]
* PDIA3 (127549312): protein disulfide-isomerase A3 [K08056; EC 5.3.4.1]
* CALR (127544804): calreticulin [K08057]
* TAPBP (127561128): TAP binding protein (tapasin) [K08058]
* 127538855: cytochrome c-like [K08738]
* 127554527: cytochrome c 2-like [K08738]
* 127564362: cytochrome c, somatic [K08738]
* CREB5 (127539046): cyclic AMP-responsive element-binding protein 5 isoform X1 [K09047]
* CREB3L2 (127538146): cyclic AMP-responsive element-binding protein 3-like protein 2 [K09048]
* CREB3L1 (127539809): cyclic AMP-responsive element-binding protein 3-like protein 1 [K09048]
* CREB3 (127540403): cyclic AMP-responsive element-binding protein 3 [K09048]
* CREB3L3 (127544947): cyclic AMP-responsive element-binding protein 3-like protein 3 isoform X1 [K09048]
* CREB3L4 (127559872): cyclic AMP-responsive element-binding protein 3-like protein 4 [K09048]
* ATF6B (127561098): cyclic AMP-dependent transcription factor ATF-6 beta isoform X1 [K09049]
* E2F2 (127555707): transcription factor E2F2 [K09389]
* TRAF5 (127562587): TNF receptor-associated factor 5 [K09849]
* CXCL8 (127540720): interleukin 8 [K10030]
* CXCL12 (127552014): C-X-C motif chemokine 12 [K10031]
* JAK1 (127563200): tyrosine-protein kinase JAK1 isoform X1 [K11217; EC 2.7.10.2]
* PTGS2 (127562792): prostaglandin-endoperoxide synthase 2 [K11987; EC 1.14.99.1]
* ARHGEF1 (127556398): rho guanine nucleotide exchange factor 1 isoform X1 [K12330]
* ARHGEF11 (127559744): rho guanine nucleotide exchange factor 11 isoform X1 [K12331]
* STING1 (127549981): stimulator of interferon genes protein [K12654]
* 127559018: C-C motif chemokine 4-like [K12964]
* 127562116: C-C motif chemokine 4-like [K12964]
* BAK1 (127561143): bcl-2 homologous antagonist/killer isoform X1 [K14021]
* AKAP13 (127551369): A-kinase anchor protein 13 [K16529]
* NFATC2 (127548924): nuclear factor of activated T-cells, cytoplasmic 2 isoform X1 [K17332]
* NFATC3 (127547866): nuclear factor of activated T-cells, cytoplasmic 3 isoform X1 [K17333]
* NFATC4 (127551102): nuclear factor of activated T-cells, cytoplasmic 4 [K17334]
* ROCK2 (127548167): rho-associated protein kinase 2 isoform X1 [K17388; EC 2.7.11.39]
* E2F1 (127550324): transcription factor E2F1 [K17454]
* CGAS (127561909): cyclic GMP-AMP synthase [K17834; EC 2.7.7.86]
* PRKCB (127541963): protein kinase C beta type isoform X1 [K19662; EC 2.7.11.13]
* PRKCG (127556522): protein kinase C gamma type [K19663; EC 2.7.11.13]
* TAPBPL (127549369): tapasin-related protein [K28445]
